Steroid degradation - Allorhizobium ampelinum
KEGG pathway avi00984
Organism: Allorhizobium ampelinum (Prokaryotes > Bacteria > Alphaproteobacteria > Allorhizobium)
Derived from the reference map by orthology, which does not show that the pathway is active here.
Class: Metabolism > Xenobiotics biodegradation and metabolism

## Reactions
- Cholesterol => Cholest-4-en-3-one. Cholesterol + Oxygen <=> Cholest-4-en-3-one + Hydrogen peroxide (R01459, EC 1.1.3.6). Catalysed by cholesterol oxidase: Avi_3364.
- 3-Hydroxy-9,10-secoandrosta-1,3,5(10)-triene-9,17-dione => 3,4-Dihydroxy-9,10-secoandrosta-1,3,5(10)-triene-9,17-dione. 3-Hydroxy-9,10-secoandrosta-1,3,5(10)-triene-9,17-dione + Reduced FMN + Oxygen <=> 3,4-Dihydroxy-9,10-secoandrosta-1,3,5(10)-triene-9,17-dione + FMN + H2O (R09819, EC 1.14.14.12). Catalysed by 3-hydroxy-9,10-secoandrosta-1,3,5(10)-triene-9,17-dione monooxygenase: Avi_7417, Avi_7405; 3-hydroxy-9,10-secoandrosta-1,3,5(10)-triene-9,17-dione monooxygenase reductase component: Avi_5077.
